Focal adhesion - Felis catus (domestic cat)
KEGG pathway fca04510
Organism: Felis catus (domestic cat) (Eukaryotes > Animals > Mammals > Carnivora)
Projected from a reference pathway through KEGG orthologs, so not all of it need apply to this organism.
Class: Cellular Processes > Cellular community - eukaryotes

Cell-matrix adhesions play essential roles in important biological processes including cell motility, cell proliferation, cell differentiation, regulation of gene expression and cell survival. At the cell-extracellular matrix contact points, specialized structures are formed and termed focal adhesions, where bundles of actin filaments are anchored to transmembrane receptors of the integrin family through a multi-molecular complex of junctional plaque proteins. Some of the constituents of focal adhesions participate in the structural link between membrane receptors and the actin cytoskeleton, while others are signalling molecules, including different protein kinases and phosphatases, their substrates, and various adapter proteins. Integrin signaling is dependent upon the non-receptor tyrosine kinase activities of the FAK and src proteins as well as the adaptor protein functions of FAK, src and Shc to initiate downstream signaling events. These signalling events culminate in reorganization of the actin cytoskeleton; a prerequisite for changes in cell shape and motility, and gene expression. Similar morphological alterations and modulation of gene expression are initiated by the binding of growth factors to their respective receptors, emphasizing the considerable crosstalk between adhesion- and growth factor-mediated signalling.

[Interactions and regulation (reference wiring, genes placed by orthology)]
* VWF group (VWF, THBS1, THBS4, COMP, THBS2, THBS3, LAMC1, LAMB1, LAMA1, LAMA2, FN1, COL1A1, COL1A2, COL2A1, COL4A6, COL4A5, COL4A2, COL4A1, COL4A3, COL4A4, COL6A5, COL6A4, COL6A1, COL6A6, COL6A3, COL6A2, COL9A1, COL9A2, COL9A3, LAMA3, LAMA5, LAMA4, LAMB2, LAMB3, LAMB4, LAMC2, LAMC3, CHAD, RELN, SPP1, VTN, TNR, TNC, TNN, TNXB, IBSP) activates the complex of ITGB1 group (ITGB1, ITGB3, ITGB4, ITGB5, ITGB6, ITGB7, ITGB8) + ITGA2B group (ITGA2B, ITGA1, ITGA2, ITGA3, ITGA4, ITGA5, ITGA6, ITGAV, ITGA7, ITGA8, ITGA9, ITGA10, ITGA11).
* FLNA/FLNB binds the complex of ITGB1 group + ITGA2B group.
* ZYX binds ACTN4/ACTN1 and ACTG1/ACTB.
* ACTN4/ACTN1 binds the complex of ITGB1 group + ITGA2B group.
* VASP binds the complex of ITGB1 group + ITGA2B group and ACTG1/ACTB.
* EMP2 binds ITGB1 group.
* ITGB1 group binds CAV1/CAV2/CAV3 and PRKCA/PRKCB/PRKCG.
* ITGB1 group activates SRC and PTK2.
* CAV1/CAV2/CAV3 activates FYN.
* FYN activates SHC1 group (SHC1, SHC2, SHC3, SHC4) by phosphorylation.
* SHC1 group activates GRB2.
* GRB2 activates SOS1/SOS2.
* SOS1/SOS2 activates HRAS.
* HRAS activates PIK3CD group (PIK3CD, PIK3CB, PIK3CA, PIK3R1, PIK3R3, PIK3R2) and RAF1.
* PIK3CD group is linked to ILK, PDPK1, AKT1/AKT3/AKT2 and VAV1/VAV3/VAV2 via Phosphatidylinositol-3,4,5-trisphosphate.
* PDPK1 phosphorylates AKT1/AKT3/AKT2.
* AKT1/AKT3/AKT2 inhibits GSK3B by phosphorylation.
* GSK3B inhibits CTNNB1 by phosphorylation.
* CTNNB1 induces expression of CCND1/CCND2/CCND3.
* ILK binds PXN.
* ILK phosphorylates AKT1/AKT3/AKT2.
* PXN binds the complex of ITGB1 group + ITGA2B group, VCL and PARVB/PARVA/PARVG.
* PXN acts indirectly on ACTG1/ACTB.
* PARVB/PARVA/PARVG binds the complex of ITGB1 group + ITGA2B group, ILK and ACTG1/ACTB.
* VCL binds ACTN4/ACTN1, TLN2/TLN1 and ACTG1/ACTB.
* TLN2/TLN1 binds the complex of ITGB1 group + ITGA2B group.
* VAV1/VAV3/VAV2 activates RAC1/RAC2/RAC3.
* RAC1/RAC2/RAC3 activates PAK1 group (PAK1, PAK2, PAK3, PAK4, PAK5, PAK6).
* RAC1/RAC2/RAC3 acts indirectly on MAPK8/MAPK10/MAPK9 (phosphorylation).
* RAC1/RAC2/RAC3 indirectly activates ACTG1/ACTB.
* PAK1 group phosphorylates RAF1 and MAP2K1.
* PAK1 group inhibits MYLK4/MYLK3/MYLK2 by phosphorylation.
* MYLK4/MYLK3/MYLK2 activates MYL2 group (MYL2, MYL5, MYL7, MYL9, MYL10, MYL11, 101085247 [MYL12], 101085837 [MYL12]) by phosphorylation.
* MYL2 group activates ACTG1/ACTB.
* RAF1 phosphorylates MAP2K1.
* RAF1 inhibits BAD by phosphorylation.
* MAP2K1 phosphorylates MAPK1/MAPK3.
* MAP2K1 inhibits BAD by phosphorylation.
* MAPK1/MAPK3 phosphorylates ELK1 and BCL2.
* ELK1 induces expression of CCND1/CCND2/CCND3 and BIRC2/XIAP/101083444 [BIRC2_3].
* MAPK8/MAPK10/MAPK9 phosphorylates JUN.
* JUN induces expression of CCND1/CCND2/CCND3.
* PRKCA/PRKCB/PRKCG activates PTK2 by phosphorylation.
* PTK2 activates PIK3CD group and GRB2.
* PTK2 phosphorylates SRC, RASGRF1 and BCAR1.
* PTK2 activates SHC1 group and PXN by phosphorylation.
* PTK2 acts indirectly on CAPN2.
* RASGRF1 activates RHOA.
* RHOA activates DIAPH1, ROCK1/ROCK2 and PIP5K1A/PIP5K1B/PIP5K1C.
* ROCK1/ROCK2 phosphorylates MYL2 group.
* ROCK1/ROCK2 inhibits PPP1CC group (PPP1CC, PPP1CB, PPP1CA, PPP1R12A, PPP1R12B, PPP1R12C) by phosphorylation.
* PPP1CC group inhibits MYL2 group by dephosphorylation.
* DIAPH1 acts indirectly on ACTG1/ACTB.
* PIP5K1A/PIP5K1B/PIP5K1C is linked to VCL and ACTG1/ACTB via 1-Phosphatidyl-D-myo-inositol 4,5-bisphosphate.
* SRC phosphorylates ARHGAP35/ARHGAP5.
* ARHGAP35/ARHGAP5 inhibits RHOA.
* CAPN2 inhibits TLN2/TLN1.
* BCAR1 activates CRKL/CRK.
* CRKL/CRK activates DOCK1, RAPGEF1 and PXN.
* RAPGEF1 activates RAP1A/RAP1B.
* RAP1A/RAP1B activates MAPK8/MAPK10/MAPK9 and BRAF.
* BRAF phosphorylates MAP2K1.
* DOCK1 activates RAC1/RAC2/RAC3.
* PTEN inhibits PTK2 by dephosphorylation.
* PTEN inhibits Phosphatidylinositol-3,4,5-trisphosphate by dephosphorylation.
* Phosphatidylinositol-3,4,5-trisphosphate activates ILK, PDPK1 and AKT1/AKT3/AKT2.
* CDC42/101082454 [CDC42] activates PAK1 group.
* CDC42/101082454 [CDC42] indirectly activates ACTG1/ACTB and RAC1/RAC2/RAC3.
* EGF group (EGF, PDGFA, PDGFB, VEGFA, VEGFB, PGF, VEGFD, VEGFC, PDGFC, PDGFD, IGF1, HGF) activates EGFR group (EGFR, PDGFRA, ERBB2, IGF1R, PDGFRB, FLT1, FLT4, KDR, MET).
* EGFR group activates SHC1 group, PTK2 and PIK3CD group.
* EMP1 binds EGFR group.

[Genes]
* COL1A1 (101092216): collagen alpha-1(I) chain isoform X1 [K06236]
* COL1A2 (101089428): collagen alpha-2(I) chain [K06236]
* COL2A1 (101087493): LOW QUALITY PROTEIN: collagen alpha-1(II) chain [K19719]
* COL4A6 (101089498): collagen alpha-6(IV) chain isoform X1 [K06237]
* COL4A5 (101093002): collagen alpha-5(IV) chain isoform X4 [K06237]
* COL4A2 (101096282): collagen alpha-2(IV) chain [K06237]
* COL4A1 (101096030): collagen alpha-1(IV) chain [K06237]
* COL4A3 (101087512): collagen alpha-3(IV) chain isoform X1 [K06237]
* COL4A4 (101091469): LOW QUALITY PROTEIN: collagen alpha-4(IV) chain [K06237]
* COL6A5 (101092138): collagen alpha-5(VI) chain [K06238]
* COL6A4 (101096163): LOW QUALITY PROTEIN: collagen alpha-4(VI) chain-like [K06238]
* COL6A1 (101081156): collagen alpha-1(VI) chain [K06238]
* COL6A6 (101095676): collagen alpha-6(VI) chain [K06238]
* COL6A3 (101081323): collagen alpha-3(VI) chain isoform X1 [K06238]
* COL6A2 (101100658): collagen alpha-2(VI) chain isoform X1 [K06238]
* COL9A1 (101086148): collagen alpha-1(IX) chain [K08131]
* COL9A2 (101090632): collagen alpha-2(IX) chain [K08131]
* COL9A3 (111559739): collagen alpha-3(IX) chain [K08131]
* LAMA1 (101083299): laminin subunit alpha-1 isoform X2 [K05637]
* LAMA2 (101092612): LOW QUALITY PROTEIN: laminin subunit alpha-2 [K05637]
* LAMA3 (101100161): laminin subunit alpha-3 isoform X5 [K06240]
* LAMA5 (101083923): LOW QUALITY PROTEIN: laminin subunit alpha-5 [K06240]
* LAMA4 (101086907): laminin subunit alpha-4 isoform X2 [K06241]
* LAMB1 (101080367): laminin subunit beta-1 [K05636]
* LAMB2 (101082047): laminin subunit beta-2 isoform X1 [K06243]
* LAMB3 (101088641): laminin subunit beta-3 [K06244]
* LAMB4 (101101552): laminin subunit beta-4 isoform X1 [K06245]
* LAMC1 (101090321): laminin subunit gamma-1 [K05635]
* LAMC2 (101089571): laminin subunit gamma-2 [K06246]
* LAMC3 (101098499): LOW QUALITY PROTEIN: laminin subunit gamma-3 [K06247]
* CHAD (111557728): chondroadherin [K06248]
* RELN (101085703): reelin isoform X3 [K06249; EC 3.4.21.-]
* THBS1 (101092689): thrombospondin-1 [K16857]
* THBS4 (101087199): thrombospondin-4 [K04659]
* COMP (101088820): cartilage oligomeric matrix protein [K04659]
* THBS2 (101100567): thrombospondin-2 isoform X1 [K04659]
* THBS3 (101093580): LOW QUALITY PROTEIN: thrombospondin-3 [K04659]
* FN1 (101081746): fibronectin isoform X1 [K05717]
* SPP1 (101094264): osteopontin isoform X1 [K06250]
* VTN (101100765): vitronectin [K06251]
* TNR (101096629): LOW QUALITY PROTEIN: tenascin-R [K06252]
* TNC (101083629): tenascin [K06252]
* TNN (101097863): tenascin-N [K06252]
* TNXB (101101563): LOW QUALITY PROTEIN: tenascin-X [K06252]
* VWF (493760): von Willebrand factor precursor [K03900]
* IBSP (101095252): bone sialoprotein 2 [K06253]
* ITGA1 (101089743): integrin alpha-1 [K06480]
* ITGA2 (101090237): integrin alpha-2 [K06481]
* ITGA2B (101100930): integrin alpha-IIb [K06476]
* ITGA3 (101093156): integrin alpha-3 isoform X2 [K06482]
* ITGA4 (101081745): LOW QUALITY PROTEIN: integrin alpha-4 [K06483]
* ITGA5 (101093870): integrin alpha-5 [K06484]
* ITGA6 (101092454): LOW QUALITY PROTEIN: integrin alpha-6 [K06485]
* ITGA7 (101089783): integrin alpha-7 isoform X4 [K06583]
* ITGA8 (101100222): integrin alpha-8 [K06584]
* ITGA9 (101090796): integrin alpha-9 isoform X1 [K06585]
* ITGA10 (101097997): integrin alpha-10 isoform X1 [K06586]
* ITGA11 (101093524): integrin alpha-11 [K06587]
* ITGAV (101085820): LOW QUALITY PROTEIN: integrin alpha-V [K06487]
* ITGB1 (751821): integrin beta-1 precursor [K05719]
* ITGB3 (101092159): integrin beta-3 isoform X2 [K06493]
* ITGB4 (101080415): integrin beta-4 isoform X3 [K06525]
* ITGB5 (101101247): integrin beta-5 isoform X1 [K06588]
* ITGB6 (101094363): integrin beta-6 isoform X1 [K06589]
* ITGB7 (101099982): integrin beta-7 isoform X1 [K06590]
* ITGB8 (101087724): integrin beta-8 [K06591]
* EMP2 (101085593): epithelial membrane protein 2 [K26256]
* PDGFA (101087287): platelet-derived growth factor subunit A isoform X1 [K04359]
* PDGFB (100135774): platelet-derived growth factor subunit B isoform X4 [K17386]
* PDGFC (101088742): LOW QUALITY PROTEIN: platelet-derived growth factor C [K05450]
* PDGFD (101084984): platelet-derived growth factor D isoform X1 [K05450]
* EGF (493978): pro-epidermal growth factor precursor [K04357]
* IGF1 (101101237): insulin-like growth factor I isoform X3 [K05459]
* VEGFA (493845): vascular endothelial growth factor A precursor [K05448]
* VEGFB (101092465): vascular endothelial growth factor B isoform X1 [K16858]
* PGF (101095904): placenta growth factor isoform X2 [K16859]
* VEGFD (493703): vascular endothelial growth factor D [K05449]
* VEGFC (101085368): vascular endothelial growth factor C [K05449]
* HGF (493705): hepatocyte growth factor precursor [K05460]
* PDGFRA (101090765): platelet-derived growth factor receptor alpha [K04363; EC 2.7.10.1]
* PDGFRB (101084600): platelet-derived growth factor receptor beta isoform X1 [K05089; EC 2.7.10.1]
* IGF1R (100500937): insulin-like growth factor 1 receptor isoform X1 [K05087; EC 2.7.10.1]
* KDR (101090260): vascular endothelial growth factor receptor 2 [K05098; EC 2.7.10.1]
* EGFR (100510799): epidermal growth factor receptor isoform X1 [K04361; EC 2.7.10.1]
* FLT1 (101088292): vascular endothelial growth factor receptor 1 isoform X1 [K05096; EC 2.7.10.1]
* FLT4 (101094727): vascular endothelial growth factor receptor 3 isoform X1 [K05097; EC 2.7.10.1]
* MET (493669): hepatocyte growth factor receptor precursor [K05099; EC 2.7.10.1]
* ERBB2 (751824): receptor tyrosine-protein kinase erbB-2 precursor [K05083; EC 2.7.10.1]
* EMP1 (101094110): epithelial membrane protein 1 [K26255]
* SRC (101100378): proto-oncogene tyrosine-protein kinase Src isoform X3 [K05704; EC 2.7.10.2]
* ARHGAP35 (101089912): rho GTPase-activating protein 35 [K05732]
* ARHGAP5 (101088248): rho GTPase-activating protein 5 isoform X1 [K13709]
* RHOA (101084011): transforming protein RhoA [K04513]
* DIAPH1 (101101441): protein diaphanous homolog 1 isoform X4 [K05740]
* ROCK1 (101092552): rho-associated protein kinase 1 isoform X1 [K04514; EC 2.7.11.39]
* ROCK2 (101094501): rho-associated protein kinase 2 isoform X1 [K17388; EC 2.7.11.39]
* MYL2 (101101169): myosin regulatory light chain 2, ventricular/cardiac muscle isoform [K10351]
* MYL5 (493974): myosin light chain 5 [K12753]
* MYL7 (101095326): myosin regulatory light chain 2, atrial isoform isoform X2 [K12754]
* MYL9 (101097882): myosin regulatory light polypeptide 9 isoform X1 [K12755]
* MYL10 (101082365): myosin regulatory light chain 10 isoform X1 [K12756]
* 101085247: myosin regulatory light chain 12B [K12757]
* 101085837: myosin regulatory light polypeptide 9 isoform X2 [K12757]
* MYL11 (101094812): myosin regulatory light chain 2, skeletal muscle isoform [K12758]
* PPP1CC (101100922): serine/threonine-protein phosphatase PP1-gamma catalytic subunit [K06269; EC 3.1.3.16]
* PPP1CB (101092932): serine/threonine-protein phosphatase PP1-beta catalytic subunit [K06269; EC 3.1.3.16]
* PPP1CA (109492306): serine/threonine-protein phosphatase PP1-alpha catalytic subunit [K06269; EC 3.1.3.16]
* PPP1R12A (101089624): protein phosphatase 1 regulatory subunit 12A isoform X3 [K06270]
* PPP1R12B (101098766): protein phosphatase 1 regulatory subunit 12B isoform X6 [K12329]
* PPP1R12C (101092809): protein phosphatase 1 regulatory subunit 12C isoform X1 [K17457]
* MYLK4 (101088408): myosin light chain kinase family member 4 isoform X1 [K00907; EC 2.7.11.18]
* MYLK3 (101091744): myosin light chain kinase 3 isoform X1 [K00907; EC 2.7.11.18]
* MYLK2 (101095813): myosin light chain kinase 2, skeletal/cardiac muscle [K00907; EC 2.7.11.18]
* PIP5K1A (101098154): LOW QUALITY PROTEIN: phosphatidylinositol 4-phosphate 5-kinase type-1 alpha [K00889; EC 2.7.1.68]
* PIP5K1B (101081420): phosphatidylinositol 4-phosphate 5-kinase type-1 beta isoform X3 [K00889; EC 2.7.1.68]
* PIP5K1C (101097791): phosphatidylinositol 4-phosphate 5-kinase type-1 gamma isoform X1 [K00889; EC 2.7.1.68]
* ACTG1 (100144392): actin, cytoplasmic 2 [K05692]
* ACTB (101098507): actin, cytoplasmic 1 [K05692]
* RASGRF1 (101092941): ras-specific guanine nucleotide-releasing factor 1 isoform X1 [K04349]
* CAPN2 (101083231): calpain-2 catalytic subunit [K03853; EC 3.4.22.53]
* ACTN4 (101093978): alpha-actinin-4 isoform X1 [K05699]
* ACTN1 (101097986): alpha-actinin-1 isoform X6 [K05699]
* TLN2 (101092367): talin-2 isoform X2 [K06271]
* TLN1 (101093057): talin-1 isoform X3 [K06271]
* FLNA (101082637): filamin-A isoform X1 [K04437]
* FLNB (101098612): filamin-B isoform X4 [K04437, K27392]
* PXN (101080922): paxillin isoform X2 [K05760]
* ILK (101092790): integrin-linked protein kinase isoform X1 [K06272; EC 2.7.11.1]
* ZYX (101099953): zyxin [K06273]
* VASP (101094805): vasodilator-stimulated phosphoprotein isoform X3 [K06274]
* VCL (101089215): vinculin isoform X2 [K05700]
* PARVB (101087850): beta-parvin isoform X2 [K06275]
* PARVA (101091474): alpha-parvin [K06275]
* PARVG (101088092): gamma-parvin isoform X1 [K06275]
* PDPK1 (101101686): 3-phosphoinositide-dependent protein kinase 1 isoform X2 [K06276; EC 2.7.11.1]
* AKT1 (101087931): RAC-alpha serine/threonine-protein kinase [K04456; EC 2.7.11.1]
* AKT3 (101092818): RAC-gamma serine/threonine-protein kinase isoform X2 [K04456; EC 2.7.11.1]
* AKT2 (100499544): RAC-beta serine/threonine-protein kinase isoform X1 [K04456; EC 2.7.11.1]
* GSK3B (101081660): glycogen synthase kinase-3 beta isoform X2 [K03083; EC 2.7.11.26]
* CTNNB1 (101097342): catenin beta-1 isoform X1 [K02105]
* PRKCA (101086433): protein kinase C alpha type isoform X1 [K02677; EC 2.7.11.13]
* PRKCB (101088970): protein kinase C beta type isoform X3 [K19662; EC 2.7.11.13]
* PRKCG (101082196): protein kinase C gamma type [K19663; EC 2.7.11.13]
* PTK2 (101095952): focal adhesion kinase 1 isoform X1 [K05725; EC 2.7.10.2]
* PIK3CD (101094274): phosphatidylinositol 4,5-bisphosphate 3-kinase catalytic subunit delta isoform isoform X1 [K00922; EC 2.7.1.153]
* PIK3CB (101091892): LOW QUALITY PROTEIN: phosphatidylinositol 4,5-bisphosphate 3-kinase catalytic subunit beta isoform [K00922; EC 2.7.1.153]
* PIK3CA (101097413): phosphatidylinositol 4,5-bisphosphate 3-kinase catalytic subunit alpha isoform [K00922; EC 2.7.1.153]
* PIK3R1 (100271864): phosphatidylinositol 3-kinase regulatory subunit alpha isoform X3 [K02649]
* PIK3R3 (101093286): phosphatidylinositol 3-kinase regulatory subunit gamma isoform X1 [K02649]
* PIK3R2 (101093586): phosphatidylinositol 3-kinase regulatory subunit beta [K02649]
* PTEN (101091813): phosphatidylinositol 3,4,5-trisphosphate 3-phosphatase and dual-specificity protein phosphatase PTEN isoform X1 [K01110; EC 3.1.3.16, 3.1.3.48, 3.1.3.67]
* VAV1 (101097212): proto-oncogene vav isoform X3 [K05730]
* VAV3 (101087417): guanine nucleotide exchange factor VAV3 [K05730]
* VAV2 (101086264): guanine nucleotide exchange factor VAV2 isoform X1 [K05730]
* RAC1 (101101277): ras-related C3 botulinum toxin substrate 1 isoform X1 [K04392]
* RAC2 (101096744): ras-related C3 botulinum toxin substrate 2 isoform X1 [K07860]
* RAC3 (101080496): ras-related C3 botulinum toxin substrate 3 isoform X1 [K07861]
* PAK1 (101087171): serine/threonine-protein kinase PAK 1 [K04409; EC 2.7.11.1]
* PAK2 (101082845): serine/threonine-protein kinase PAK 2 [K04410; EC 2.7.11.1]
* PAK3 (101092248): serine/threonine-protein kinase PAK 3 isoform X1 [K05733; EC 2.7.11.1]
* PAK4 (101098348): serine/threonine-protein kinase PAK 4 isoform X1 [K05734; EC 2.7.11.1]
* PAK5 (101091011): serine/threonine-protein kinase PAK 5 [K05736; EC 2.7.11.1]
* PAK6 (101091201): serine/threonine-protein kinase PAK 6 isoform X2 [K05735; EC 2.7.11.1]
* CDC42 (101094772): cell division control protein 42 homolog isoform X1 [K04393]
* 101082454: cell division control protein 42 homolog [K04393]
* BCAR1 (101096625): breast cancer anti-estrogen resistance protein 1 isoform X3 [K05726]
* CRKL (101084908): crk-like protein [K04438]
* CRK (101086100): adapter molecule crk isoform X1 [K04438]
* DOCK1 (101084320): dedicator of cytokinesis protein 1 isoform X1 [K13708]
* RAPGEF1 (101099507): rap guanine nucleotide exchange factor 1 isoform X1 [K06277]
* RAP1A (101094942): ras-related protein Rap-1A isoform X1 [K04353]
* RAP1B (101095993): LOW QUALITY PROTEIN: ras-related protein Rap-1b [K07836]
* MAPK8 (101091310): mitogen-activated protein kinase 8 isoform X1 [K04440; EC 2.7.11.24]
* MAPK10 (101101463): mitogen-activated protein kinase 10 isoform X1 [K04440; EC 2.7.11.24]
* MAPK9 (101084765): mitogen-activated protein kinase 9 isoform X1 [K04440; EC 2.7.11.24]
* JUN (101097261): transcription factor AP-1 [K04448]
* BRAF (101092346): serine/threonine-protein kinase B-raf isoform X4 [K04365; EC 2.7.11.1]
* CAV1 (493668): caveolin-1 [K06278]
* CAV2 (493667): caveolin-2 [K12958]
* CAV3 (101081453): caveolin-3 [K12959]
* FYN (101085720): tyrosine-protein kinase Fyn isoform X1 [K05703; EC 2.7.10.2]
* SHC1 (101092911): LOW QUALITY PROTEIN: SHC-transforming protein 1 [K06279]
* SHC2 (101083489): SHC-transforming protein 2 isoform X1 [K17447]
* SHC3 (101095865): SHC-transforming protein 3 [K17448]
* SHC4 (101099050): SHC-transforming protein 4 [K17449]
* GRB2 (101099916): growth factor receptor-bound protein 2 isoform X1 [K04364]
* SOS1 (101098862): son of sevenless homolog 1 isoform X1 [K03099]
* SOS2 (101088847): LOW QUALITY PROTEIN: son of sevenless homolog 2 [K03099]
* HRAS (751103): GTPase HRas isoform X1 [K02833]
* RAF1 (101096047): RAF proto-oncogene serine/threonine-protein kinase isoform X2 [K04366; EC 2.7.11.1]
* MAP2K1 (101081387): dual specificity mitogen-activated protein kinase kinase 1 isoform X2 [K04368; EC 2.7.12.2]
* MAPK1 (101087614): mitogen-activated protein kinase 1 [K04371; EC 2.7.11.24]
* MAPK3 (101087958): mitogen-activated protein kinase 3 [K04371; EC 2.7.11.24]
* ELK1 (101095156): ETS domain-containing protein Elk-1 isoform X1 [K04375]
* CCND1 (100037407): G1/S-specific cyclin-D1 [K04503]
* CCND2 (101090950): G1/S-specific cyclin-D2 [K10151]
* CCND3 (101101311): G1/S-specific cyclin-D3 isoform X1 [K10152]
* 101083444: baculoviral IAP repeat-containing protein 3 [K16060]
* BIRC2 (101101663): baculoviral IAP repeat-containing protein 2 [K16060]
* XIAP (101090594): LOW QUALITY PROTEIN: E3 ubiquitin-protein ligase XIAP [K04725; EC 2.3.2.27]
* BAD (768269): bcl2-associated agonist of cell death [K02158]
* BCL2 (493934): apoptosis regulator Bcl-2 [K02161]

[Compounds on the reference map, across all species]
1-Phosphatidyl-D-myo-inositol 4,5-bisphosphate; Phosphatidylinositol-3,4,5-trisphosphate

[Related pathways]
* MAPK signaling pathway; Cytokine-cytokine receptor interaction; Phosphatidylinositol signaling system; Cell cycle; PI3K-Akt signaling pathway; Wnt signaling pathway; ECM-receptor interaction; Regulation of actin cytoskeleton

[References]
* Berman AE et al. Integrins: structure and signaling. Biochemistry (Mosc) 68:1284-99 (2003) doi:10.1023/b:biry.0000011649.03634.74
* Lee JW and Juliano R. Mitogenic signal transduction by integrin- and growth factor receptor-mediated pathways. Mol Cells 17:188-202 (2004)
* Danen EH and Yamada KM. Fibronectin, integrins, and growth control. J Cell Physiol 189:1-13 (2001) doi:10.1002/jcp.1137
* Guo W and Giancotti FG. Integrin signalling during tumour progression. Nat Rev Mol Cell Biol 5:816-26 (2004) doi:10.1038/nrm1490
* Petit V and Thiery JP. Focal adhesions: structure and dynamics. Biol Cell 92:477-94 (2000) doi:10.1016/S0248-4900(00)01101-1
* Stupack DG and Cheresh DA. Get a ligand, get a life: integrins, signaling and cell survival. J Cell Sci 115:3729-38 (2002) doi:10.1242/jcs.00071
* Parsons JT. Focal adhesion kinase: the first ten years. J Cell Sci 116:1409-16 (2003) doi:10.1242/jcs.00373
* Mitra SK et al. Focal adhesion kinase: in command and control of cell motility. Nat Rev Mol Cell Biol 6:56-68 (2005) doi:10.1038/nrm1549
* Comoglio PM et al. Interactions between growth factor receptors and adhesion molecules: breaking the rules. Curr Opin Cell Biol 15:565-71 (2003) doi:10.1016/S0955-0674(03)00096-6
* Schlaepfer DD and Mitra SK. Multiple connections link FAK to cell motility and invasion. Curr Opin Genet Dev 14:92-101 (2004) doi:10.1016/j.gde.2003.12.002
* Burridge K and Wennerberg K. Rho and Rac take center stage. Cell 116:167-79 (2004) doi:10.1016/S0092-8674(04)00003-0
* Schmitz AA et al. Rho GTPases: signaling, migration, and invasion. Exp Cell Res 261:1-12 (2000) doi:10.1006/excr.2000.5049
* Vanhaesebroeck B and Alessi DR. The PI3K-PDK1 connection: more than just a road to PKB. Biochem J 346 Pt 3:561-76 (2000) doi:10.1042/bj3460561
* Nicholson KM and Anderson NG. The protein kinase B/Akt signalling pathway in human malignancy. Cell Signal 14:381-95 (2002) doi:10.1016/S0898-6568(01)00271-6
* Oloumi A et al. Regulation of E-cadherin expression and beta-catenin/Tcf transcriptional activity by the integrin-linked kinase. Biochim Biophys Acta 1691:1-15 (2004) doi:10.1016/j.bbamcr.2003.12.002
* Turner CE. Paxillin and focal adhesion signalling. Nat Cell Biol 2:E231-6 (2000) doi:10.1038/35046659
* Hlobilkova A et al. The mechanism of action of the tumour suppressor gene PTEN. Biomed Pap Med Fac Univ Palacky Olomouc Czech Repub 147:19-25 (2003)
